L-homocysteine biosynthesis in Zygosaccharomyces mellis

Class: Amino-acid biosynthesis. Proteins placed by automatic annotation (unreviewed entries).

Sub-pathway: L-homocysteine from S-adenosyl-L-homocysteine
Step 1 of 1: adenosylhomocysteinase (EC 3.13.2.1). Genes: SAH1 (ZYGM_002534, A0A4C2ED86)
  S-adenosyl-L-homocysteine + H2O = L-homocysteine + adenosine [RHEA:21708]
